Pathway: Sulfur metabolism - Anolis sagrei ordinatus (Brown anole)
KEGG pathway asao00920
Organism: Anolis sagrei ordinatus (Brown anole) (Eukaryotes > Animals > Reptiles > Squamata)
Genes are placed on KEGG's reference pathway by orthology. The organism may not use every step.
Class: Metabolism > Energy metabolism

[Reactions]
- Sulfate <=> Adenylyl sulfate. ATP + Sulfate <=> Diphosphate + Adenylyl sulfate (R00529, EC 2.7.7.4). Catalysed by 3'-phosphoadenosine 5'-phosphosulfate synthase: PAPSS2 (132771128), PAPSS1 (132776939).
- Adenylyl sulfate => 3'-Phosphoadenylyl sulfate. ATP + Adenylyl sulfate <=> ADP + 3'-Phosphoadenylyl sulfate (R00509, EC 2.7.1.25). Catalysed by 3'-phosphoadenosine 5'-phosphosulfate synthase: PAPSS2, PAPSS1.
- 3'-Phosphoadenylyl sulfate => Adenylyl sulfate. 3'-Phosphoadenylyl sulfate + H2O <=> Adenylyl sulfate + Orthophosphate (R00508, EC 3.1.3.7). Catalysed by 3'(2'), 5'-bisphosphate nucleotidase: BPNT1 (132761408); Golgi-resident PAP phosphatase: BPNT2 (132779079).
- Sulfite => Sulfate. Sulfite + Oxygen + H2O <=> Sulfate + Hydrogen peroxide (R00533, EC 1.8.3.1). Catalysed by sulfite oxidase: SUOX (132768207).
- S-Sulfanylglutathione => Sulfite. S-Sulfanylglutathione + Oxygen + H2O <=> Glutathione + Sulfite (R08678, EC 1.13.11.18). Catalysed by sulfur dioxygenase: ETHE1 (132780164).
- Methanethiol => Hydrogen sulfide. Methanethiol + Oxygen + H2O <=> Hydrogen sulfide + Formaldehyde + Hydrogen peroxide (R01851, EC 1.8.3.4). Catalysed by methanethiol oxidase: 132764189, 132764191, 132764192, 132764193, 132764194, 132764195, 132764196, 132764197, 132764198, 132764199, 132764472, 132764577, 132764578.
- Thiosulfate => Sulfite. Thiosulfate + Cyanide ion <=> Sulfite + Thiocyanate (R01931, EC 2.8.1.1). Catalysed by thiosulfate/3-mercaptopyruvate sulfurtransferase: 132775907, MPST (132775908).
